Organism: Cucumis sativus
Source: MapMan bin assignment (MapMan store resource 536)

Genes assigned to this bin (1):
- csav3_3g020290

MapMan bin: RNA biosynthesis > RNA polymerase II-dependent transcription > transcription elongation > SPT4-SPT5 transcription elongation complex > component SPT4
Identifier: 15.3.5.3.1
Parent bin: RNA biosynthesis > RNA polymerase II-dependent transcription > transcription elongation > SPT4-SPT5 transcription elongation complex
